L-arabinan degradation in Agromyces agglutinans

Class: Glycan metabolism. Proteins placed by automatic annotation (unreviewed entries).

Other members. Genes: GE115_14990 (A0A6I2F948)
